Purine nucleoside salvage in candidate division MSBL1 archaeon SCGC-AAA261D19

Class: Purine metabolism. Proteins placed by automatic annotation (unreviewed entries).

Member: purine-nucleoside phosphorylase (EC 2.4.2.1). Genes: AKJ43_01620 (A0A133V7R4)
  a purine D-ribonucleoside + phosphate = a purine nucleobase + alpha-D-ribose 1-phosphate [RHEA:19805]
